Pathway: Other types of O-glycan biosynthesis - Gordonia pseudamarae
KEGG pathway gpd00514
Organism: Gordonia pseudamarae (Prokaryotes > Bacteria > Actinomycetota > Gordonia)
Projected from a reference pathway through KEGG orthologs, so not all of it need apply to this organism.
Class: Metabolism > Glycan biosynthesis and metabolism

Reactions
  Dolichyl phosphate D-mannose + [Protein]-L-serine <=> Dolichyl phosphate + G13027 (R07620, EC 2.4.1.109). Catalysed by dolichyl-phosphate-mannose-protein mannosyltransferase: GII33_05940.
